Pentose phosphate pathway in Enemella evansiae

Class: Carbohydrate degradation. Proteins placed by automatic annotation (unreviewed entries).

Sub-pathway: D-glyceraldehyde 3-phosphate and beta-D-fructose 6-phosphate from D-ribose 5-phosphate and D-xylulose 5-phosphate (non-oxidative stage)
Step 2 of 3: transaldolase (EC 2.2.1.2). Genes: tal (CGZ94_08615, A0A255GFK5)
  D-sedoheptulose 7-phosphate + D-glyceraldehyde 3-phosphate = D-erythrose 4-phosphate + beta-D-fructose 6-phosphate [RHEA:17053]

Sub-pathway: D-ribulose 5-phosphate from D-glucose 6-phosphate (oxidative stage)
Step 1 of 3: glucose-6-phosphate dehydrogenase (NADP(+)) (EC 1.1.1.49); glucose-6-phosphate dehydrogenase [NAD(P)(+)] (EC 1.1.1.363). Genes: zwf (CGZ94_08620, A0A255GFJ0)
  D-glucose 6-phosphate + NADP(+) = 6-phospho-D-glucono-1,5-lactone + NADPH + H(+) [RHEA:15841]
Step 2 of 3: 6-phosphogluconolactonase (EC 3.1.1.31). Genes: pgl (CGZ94_08630, A0A255GFK4)
  6-phospho-D-glucono-1,5-lactone + H2O = 6-phospho-D-gluconate + H(+) [RHEA:12556]
Step 3 of 3: phosphogluconate dehydrogenase (NADP(+)-dependent, decarboxylating) (EC 1.1.1.44). Genes: CGZ94_13080 (A0A255GEB0)
  6-phospho-D-gluconate + NADP(+) = D-ribulose 5-phosphate + CO2 + NADPH [RHEA:10116]
